EMBL GEMs Paenibacillus chitinolyticus NBRC 15660: Alternate Carbon Metabolism
Organism: Paenibacillus chitinolyticus NBRC 15660
83 reactions and 84 genes.
The model file names no subsystems; reactions are grouped by the subsystem or pathway that their identifiers have in BiGG, VMH, KEGG or MetaCyc, so a group may be only a fragment of its pathway.

1. 2hh24dd hydratase
   H2O + 2-Hydroxyhepta-2-4-dienedioate => 2,4-Dihydroxyhept-2-enedioate  (cytosol)
   Genes: PC41400_RS23765 [WP_042230293_1]

2. 2,4-dihydroxyhept-2-ene-1,7-dioic acid aldolase, EC 4.1.2.52
   2,4-Dihydroxyhept-2-enedioate => Pyruvate + Succinic semialdehyde  (cytosol)

3. Methylisocitrate lyase, EC 4.1.3.30
   Methylisocitrate <=> Pyruvate + Succinate  (cytosol)
   Genes: aepX [WP_042226652_1]

4. 5-dehydro-D-gluconate reductase, EC 1.1.1.69
   5-Dehydro-D-gluconate + H+ + NADPH <=> D-Gluconate + NADP+  (cytosol)
   Genes: PC41400_RS26390 [WP_042234619_1]

5. Gluconokinase, EC 2.7.1.12
   ATP + D-Gluconate => 6-Phospho-D-gluconate + ADP + H+  (cytosol)
   Genes: gntK [WP_042227325_1]

6. Arbutin 6-phosphate glucohydrolase, EC 3.2.1.86
   Arbutin 6-phosphate + H2O => D-Glucose 6-phosphate + Hydroquinone  (cytosol)
   Genes: PC41400_RS27540 [WP_042234880_1]

7. Fructoselysine phosphate deglycase
   Fructoselysine Phosphate + H2O <=> D-Glucose 6-phosphate + L-Lysine  (cytosol)
   Genes: PC41400_RS26335 [WP_042234603_1]

8. Phosphoglucomutase, EC 5.4.2.5
   D-Glucose 1-phosphate <=> D-Glucose 6-phosphate  (cytosol)
   Genes: PC41400_RS18270 [WP_042226659_1] or glmM [WP_042234444_1]

9. Alpha,alpha-trehalose-phosphate synthase (UDP-forming), EC 2.4.1.15
   D-Glucose 6-phosphate + UDPglucose => H+ + Alpha,alpha'-Trehalose 6-phosphate + UDP  (cytosol)

10. Trehalose-6-phosphate hydrolase, EC 3.2.1.93
   H2O + Alpha,alpha'-Trehalose 6-phosphate => D-Glucose 6-phosphate + D-Glucose  (cytosol)
   Genes: WP_042228310.1 or PC41400_RS25620 [WP_042233531_1]

11. N-acetylmuramate 6-phosphate hydrolase, EC 4.2.1.126
   N-acetylmuramate 6-phosphate + H2O => N-Acetyl-D-glucosamine 6-phosphate + D-Lactate  (cytosol)
   Genes: murQ [WP_009675332_1]

12. N-acetylglucosamine-6-phosphate deacetylase, EC 3.5.1.25
   N-Acetyl-D-glucosamine 6-phosphate + H2O => Acetate + D-Glucosamine 6-phosphate  (cytosol)
   Genes: nagA [WP_042226604_1] or nagA [WP_042228988_1]

13. Glucosamine-6-phosphate deaminase, EC 3.5.99.6
   D-Glucosamine 6-phosphate + H2O => D-Fructose 6-phosphate + Ammonium  (cytosol)
   Genes: nagB [WP_042228987_1] or PC41400_RS10180 [WP_042230820_1]

14. D-fructose 6-phosphate phosphatase
   D-Fructose 6-phosphate + H2O => D-Fructose + Phosphate  (cytosol)
   Genes: PC41400_RS15325 [WP_042225690_1] or PC41400_RS10095 [WP_042230836_1]

15. Hexokinase (D-fructose:ATP), EC 2.7.1.4
   ATP + D-Fructose => ADP + D-Fructose 6-phosphate + H+  (cytosol)
   Genes: PC41400_RS18020 [WP_042226594_1] or PC41400_RS10650 [WP_042228754_1] or PC41400_RS00305 [WP_042231257_1]

16. Mannose-6-phosphate isomerase, EC 5.3.1.8
   D-Mannose 6-phosphate <=> D-Fructose 6-phosphate  (cytosol)
   Genes: PC41400_RS05750 [WP_042229796_1]

17. N-acetylmannosamine 6-phosphate epimerase, EC 5.1.3.9
   N-Acetyl-D-mannosamine 6-phosphate <=> N-Acetyl-D-glucosamine 6-phosphate  (cytosol)
   Genes: PC41400_RS28275 [WP_042234281_1]

18. Adenosine hydrolase, EC 3.2.2.8
   Adenosine + H2O => Adenine + D-Ribose  (cytosol)
   Genes: rihC [WP_042226955_1]

19. Ribokinase, EC 2.7.1.15
   ATP + D-Ribose => ADP + H+ + Alpha-D-Ribose 5-phosphate  (cytosol)
   Genes: WP_042226952.1 or PC41400_RS03625 [WP_042232268_1] or rbsK [WP_042232275_1]

20. Phosphopentomutase, EC 5.4.2, 5.4.2.2, 5.4.2.7
   Alpha-D-Ribose 1-phosphate <=> Alpha-D-Ribose 5-phosphate  (cytosol)
   Genes: deoB [WP_042234358_1]

21. Ribose 5-phosphate phosphatase
   H2O + Alpha-D-Ribose 5-phosphate => Phosphate + D-Ribose  (cytosol)
   Genes: PC41400_RS15325 [WP_042225690_1] or PC41400_RS10095 [WP_042230836_1]

22. Aldehyde dehydrogenase (butanal, NAD)
   Butanal + H2O + NAD+ => Butyrate (n-C4:0) + 2 H+ + NADH  (cytosol)
   Genes: PC41400_RS18010 [WP_042226590_1] or PC41400_RS12445 [WP_042228252_1]

23. N-acetyl-D-mannosamine kinase, EC 2.7.1.60
   N-Acetyl-D-mannosamine + ATP => N-Acetyl-D-mannosamine 6-phosphate + ADP + H+  (cytosol)
   Genes: hprK [WP_042232344_1]

24. L-fucose isomerase, EC 5.3.1.3
   D Arabinose <=> D-Ribulose  (cytosol)
   Genes: mutS [WP_042228141_1] or PC41400_RS09285 [WP_042231008_1]

25. 6-phospho-beta-glucosidase
   H2O + 6pgg c => D-Glucose 6-phosphate + D-Glucose  (cytosol)
   Genes: PC41400_RS27540 [WP_042234880_1]

26. 3,5-cyclic-nucleotide phosphodiesterase
   H2O + Cyclic diguanosine monophosphate => H+ + 5-Phosphoguanylyl(3->5)guanosine  (cytosol)
   Genes: PC41400_RS20425 [WP_042227310_1] or PC41400_RS08300 [WP_042229027_1] or PC41400_RS07845 [WP_042229140_1] or PC41400_RS24850 [WP_042230618_1] or PC41400_RS21935 [WP_042232743_1] or WP_042233943.1 or WP_042235215.1 or PC41400_RS02115 [WP_042235713_1] or WP_084706593.1

27. Cytidine hydrolase, EC 3.2.2.8
   Cytidine + H2O => Cytosine + D-Ribose  (cytosol)
   Genes: rihC [WP_042226955_1] or PC41400_RS03615 [WP_042232274_1]

28. Deoxyribokinase, EC 2.7.1.15
   ATP + Deoxyribose => 2-Deoxy-D-ribose 5-phosphate + ADP + H+  (cytosol)
   Genes: WP_042226952.1 or rbsK [WP_042232275_1]

29. Deoxyribose-phosphate aldolase, EC 4.1.2.4
   2-Deoxy-D-ribose 5-phosphate => Acetaldehyde + Glyceraldehyde 3-phosphate  (cytosol)
   Genes: deoC [WP_042230124_1] or deoC [WP_042234364_1]

30. Aldehyde dehydrogenase (acetaldehyde, NAD), EC 1.2.1.5
   Acetaldehyde + H2O + NAD+ => Acetate + 2 H+ + NADH  (cytosol)
   Genes: PC41400_RS18010 [WP_042226590_1] or PC41400_RS12445 [WP_042228252_1] or PC41400_RS24255 [WP_042230450_1]

31. Tagatose-bisphosphate aldolase, EC 4.1.2.40
   D-Tagatose 1,6-biphosphate <=> Dihydroxyacetone phosphate + Glyceraldehyde 3-phosphate  (cytosol)

32. Alkaline phosphatase, EC 3.1.3.2
   Dihydroxyacetone phosphate + H2O => Dihydroxyacetone + Phosphate  (cytosol)
   Genes: PC41400_RS22905 [WP_042229989_1] or PC41400_RS23585 [WP_042230235_1]

33. L-fuculose 1-phosphate aldolase, EC 4.1.2.17
   L-Fuculose 1-phosphate <=> Dihydroxyacetone phosphate + L-Lactaldehyde  (cytosol)
   Genes: PC41400_RS09295 [WP_042231005_1]

34. Lactaldehyde dehydrogenase, EC 1.2.1.22
   H2O + L-Lactaldehyde + NAD+ => 2 H+ + L-Lactate + NADH  (cytosol)
   Genes: PC41400_RS18010 [WP_042226590_1] or PC41400_RS12445 [WP_042228252_1]

35. Lacaldehyde reductase (S-propane-1,2-diol forming), EC 1.1.1.77
   H+ + L-Lactaldehyde + NADH <=> (S)-Propane-1,2-diol + NAD+  (cytosol)
   Genes: PC41400_RS24255 [WP_042230450_1]

36. Phosphopentomutase 2 (deoxyribose), EC 5.4.2.7
   2-Deoxy-D-ribose 1-phosphate <=> 2-Deoxy-D-ribose 5-phosphate  (cytosol)
   Genes: deoB [WP_042234358_1]

37. L-fucose isomerase, EC 5.3.1.3
   L-Fucose <=> L-fuculose  (cytosol)
   Genes: PC41400_RS09285 [WP_042231008_1]

38. L-fuculokinase, EC 2.7.1.51
   ATP + L-fuculose => ADP + L-Fuculose 1-phosphate + H+  (cytosol)

39. Beta-fructofuranosidase, EC 3.2.1.26
   H2O + Sucrose 6-phosphate => D-Fructose + D-Glucose 6-phosphate  (cytosol)
   Genes: PC41400_RS10645 [WP_042228755_1]

40. Fructoselysine 3-epimerase
   Psicoselysine <=> Fructoselysine  (cytosol)
   Genes: PC41400_RS26345 [WP_042234607_1]

41. Fructoselysine Kinase
   ATP + Fructoselysine => ADP + Fructoselysine Phosphate + H+  (cytosol)
   Genes: frlD [WP_042234601_1]

42. A-galactosidase (melibiose), EC 3.2.1.22
   H2O + Melibiose => D-Galactose + D-Glucose  (cytosol)
   Genes: melA [WP_042226595_1] or PC41400_RS18830 [WP_042226890_1] or melA [WP_042230939_1]

43. Galactokinase, EC 2.7.1.6
   ATP + D-Galactose <=> ADP + Alpha-D-Galactose 1-phosphate + H+  (cytosol)
   Genes: PC41400_RS00155 [WP_042231223_1]

44. Galactitol-1-phosphate dehydrogenase, EC 1.1.1.251, 1.1.1.
   Galactitol 1-phosphate + NAD+ <=> H+ + NADH + D-Tagatose 6-phosphate  (cytosol)

45. Phosphofructokinase, EC 2.7.1.56
   ATP + D-Tagatose 6-phosphate => ADP + H+ + D-Tagatose 1,6-biphosphate  (cytosol)
   Genes: pfkA [WP_009675013_1] or pfkB [WP_042230822_1]

46. Glucuronate isomerase (D-glucuronate), EC 5.3.1.12
   D-Glucuronate <=> D-Fructuronate  (cytosol)

47. Mannonate oxidoreductase, EC 1.1.1.57
   D-Mannonate + NAD+ <=> D-Fructuronate + H+ + NADH  (cytosol)

48. Hydroxypyruvate reductase (NADH), EC 1.1.1.81
   H+ + Hydroxypyruvate + NADH => (R)-Glycerate + NAD+  (cytosol)
   Genes: serA [WP_042228505_1]

49. Tartronate semialdehyde reductase, EC 1.1.1.60
   2-Hydroxy-3-oxopropanoate + H+ + NADH <=> (R)-Glycerate + NAD+  (cytosol)
   Genes: PC41400_RS05600 [WP_042229834_1]

50. Acetyl-CoA:hexanoate-CoA transferase, EC 2.8.3.8
   Acetyl-CoA + Hexanoate (n-C6:0) => Acetate + Hexanoyl-CoA (n-C6:0CoA)  (cytosol)

51. Ketoinositol reductase
   Myo-Inositol + NADP+ <=> H+ + NADPH + 2-Inosose  (cytosol)
   Genes: PC41400_RS10835 [WP_042228694_1] or PC41400_RS08695 [WP_042231144_1]

52. B-galactosidase, EC 3.2.1.23
   H2O + Lactose => D-Galactose + D-Glucose  (cytosol)
   Genes: PC41400_RS05280 [WP_042229897_1] or bglX [WP_042232179_1]

53. B-galactosidase, EC 3.2.1.23
   H2O + Lactose => D-Galactose + D-Glucose  (periplasm)
   Genes: bglX [WP_042232179_1]

54. Maltodextrin glucosidase (maltoheptaose), EC 3.2.1.20
   H2O + Maltoheptaose => D-Glucose + Maltohexaose  (cytosol)
   Genes: PC41400_RS18830 [WP_042226890_1] or WP_042228310.1

55. Maltodextrin glucosidase (maltohexaose), EC 3.2.1.20
   H2O + Maltohexaose => D-Glucose + Maltopentaose  (cytosol)
   Genes: PC41400_RS18830 [WP_042226890_1] or WP_042228310.1

56. Maltodextrin glucosidase (maltopentaose), EC 3.2.1.74
   H2O + Maltopentaose => D-Glucose + Maltotetraose  (cytosol)
   Genes: PC41400_RS18830 [WP_042226890_1] or WP_042228310.1

57. Maltodextrin glucosidase (maltotetraose)
   H2O + Maltotetraose => D-Glucose + Maltotriose  (cytosol)
   Genes: PC41400_RS18830 [WP_042226890_1] or WP_042228310.1

58. Maltodextrin glucosidase (maltotriose), EC 3.2.1.20
   H2O + Maltotriose => D-Glucose + Maltose  (cytosol)
   Genes: PC41400_RS18830 [WP_042226890_1] or WP_042228310.1

59. D-mannonate hydrolyase, EC 4.2.1.8
   D-Mannonate => 2-Dehydro-3-deoxy-D-gluconate + H2O  (cytosol)
   Genes: uxuA [WP_042234679_1]

60. 2-dehydro-3-deoxygluconokinase, EC 2.7.1.45
   2-Dehydro-3-deoxy-D-gluconate + ATP => 2-Dehydro-3-deoxy-D-gluconate 6-phosphate + ADP + H+  (cytosol)
   Genes: PC41400_RS05380 [WP_042229883_1]

61. 2-Oxobutanoate formate lyase, EC 2.3.1.54
   2-Oxobutanoate + CoA => Formate + Propanoyl-CoA  (cytosol)
   Genes: pflA [WP_042230074_1] and pflB [WP_042230076_1]

62. 2-methylcitrate synthase, EC 2.3.3.5
   H2O + Oxaloacetate + Propanoyl-CoA => 2-Methylcitrate + CoA + H+  (cytosol)

63. 2-methylcitrate dehydratase, EC 4.2.1.79
   2-Methylcitrate => Cis-2-Methylaconitate + H2O  (cytosol)

64. 2-methylisocitrate dehydratase, EC 4.2.1.99
   Cis-2-Methylaconitate + H2O <=> Methylisocitrate  (cytosol)
   Genes: acnA [WP_042234925_1]

65. Phosphate acetyltransferase, EC 2.3.1.8
   Phosphate + Propanoyl-CoA => CoA + Propanoyl phosphate  (cytosol)

66. Propionate kinase, EC 2.7.2.15
   ADP + Propanoyl phosphate <=> ATP + Propionate (n-C3:0)  (cytosol)
   Genes: PC41400_RS11955 [WP_042228386_1]

67. Phenylacetate-CoA ligase, EC 6.2.1.30
   ATP + CoA + Phenylacetic acid => AMP + Phenylacetyl-CoA + Diphosphate  (cytosol)
   Genes: PC41400_RS02255 [WP_042233936_1]

68. Phosphoglycolate phosphatase, EC 3.1.3.18
   2-Phosphoglycolate + H2O => Glycolate + Phosphate  (cytosol)
   Genes: PC41400_RS18270 [WP_042226659_1] or PC41400_RS13800 [WP_042227876_1] or PC41400_RS07780 [WP_042229164_1] or PC41400_RS07555 [WP_042229239_1] or PC41400_RS09385 [WP_042230987_1] or ppaX [WP_042232340_1]

69. Phosphomannomutase, EC 5.4.2.8
   D-Mannose 1-phosphate <=> D-Mannose 6-phosphate  (cytosol)
   Genes: PC41400_RS02530 [WP_042233832_1]

70. Mannose 6-phosphate phosphatase
   H2O + D-Mannose 6-phosphate => D-Mannose + Phosphate  (cytosol)
   Genes: PC41400_RS15325 [WP_042225690_1] or PC41400_RS10095 [WP_042230836_1] or WP_042233398.1

71. Hexokinase (D-mannose:ATP), EC 2.7.1.7
   ATP + D-Mannose => ADP + H+ + D-Mannose 6-phosphate  (cytosol)

72. Sucrose hydrolyzing enzyme, EC 3.2.1.48
   H2O + Sucrose => D-Fructose + D-Glucose  (cytosol)
   Genes: WP_042228310.1 or PC41400_RS10645 [WP_042228755_1]

73. Taurine dioxygenase, EC 1.14.11.17
   2-Oxoglutarate + O2 + Taurine => Aminoacetaldehyde + CO2 + H+ + Sulfite + Succinate  (cytosol)
   Genes: PC41400_RS09160 [WP_042231037_1]

74. UDPglucose 4-epimerase, EC 5.1.3.2
   UDPglucose <=> UDPgalactose  (cytosol)
   Genes: PC41400_RS06425 [WP_042229618_1] or PC41400_RS05535 [WP_042229847_1] or PC41400_RS24920 [WP_042230635_1] or PC41400_RS24985 [WP_042230656_1] or galE [WP_042231222_1]

75. Uridine hydrolase, EC 3.2.2.3
   H2O + Uridine => D-Ribose + Uracil  (cytosol)
   Genes: rihC [WP_042226955_1] or PC41400_RS03615 [WP_042232274_1]

76. 4-methyl-2-oxopentaoate dehydrogenase (ferredoxin)
   4-Methyl-2-oxopentanoate + CoA + Ferredoxin (oxidized form 4:2) <=> CO2 + H+ + Isovaleryl-CoA + Ferredoxin (reduced form 4:2)  (cytosol)

77. Xylose isomerase, EC 5.3.1.5
   D-Xylose <=> D-Xylulose  (cytosol)

78. Xylulokinase, EC 2.7.1.17
   ATP + D-Xylulose => ADP + H+ + D-Xylulose 5-phosphate  (cytosol)
   Genes: WP_084706523.1

79. L-ribulose-phosphate 4-epimerase, EC 5.1.3.4
   L-Ribulose 5-phosphate <=> D-Xylulose 5-phosphate  (cytosol)
   Genes: PC41400_RS07685 [WP_042229195_1]

80. L-xylulokinase, EC 2.7.1.53
   ATP + L-Xylulose => ADP + H+ + L-Xylulose 5-phosphate  (cytosol)

81. L-xylulose 5-phosphate 3-epimerase, EC 5.1.3.22
   L-Xylulose 5-phosphate => L-Ribulose 5-phosphate  (cytosol)
   Genes: PC41400_RS20460 [WP_042227321_1]

82. Glycerol-3-phosphatase, EC 3.1.3.21
   Glycerol 3-phosphate + H2O => Glycerol + Phosphate  (cytosol)
   Genes: PC41400_RS15325 [WP_042225690_1] or PC41400_RS10095 [WP_042230836_1]

83. Glycerol kinase, EC 2.7.1.30
   ATP + Glycerol => ADP + Glycerol 3-phosphate + H+  (cytosol)
   Genes: glpK [WP_042232549_1]

Genes: PC41400_RS23765, PC41400_RS26390, PC41400_RS27540, murQ, rihC, nagA, PC41400_RS18010, PC41400_RS12445, PC41400_RS24255, PC41400_RS22905, PC41400_RS23585, PC41400_RS28275, hprK, mutS, PC41400_RS09285, PC41400_RS20425, PC41400_RS08300, PC41400_RS07845, PC41400_RS24850, PC41400_RS21935, WP_042233943.1, WP_042235215.1, PC41400_RS02115, WP_084706593.1, PC41400_RS03615, PC41400_RS05380, WP_042226952.1, rbsK, deoC, PC41400_RS15325, PC41400_RS10095, PC41400_RS09295, PC41400_RS10645, PC41400_RS26335, PC41400_RS26345, frlD, nagB, PC41400_RS10180, PC41400_RS00155, melA, PC41400_RS18830, glpK, gntK, PC41400_RS18020, PC41400_RS10650, PC41400_RS00305, serA, PC41400_RS10835, PC41400_RS08695, PC41400_RS05280, bglX, PC41400_RS05750, aepX, acnA, WP_042228310.1, WP_042233398.1, uxuA, pflA, pflB, PC41400_RS02255, pfkA, pfkB, PC41400_RS18270, PC41400_RS13800, PC41400_RS07780, PC41400_RS07555, PC41400_RS09385, ppaX, glmM, PC41400_RS02530, PC41400_RS11955, deoB, PC41400_RS03625, PC41400_RS07685, PC41400_RS09160, PC41400_RS25620, PC41400_RS05600, PC41400_RS06425, PC41400_RS05535, PC41400_RS24920, PC41400_RS24985, galE, PC41400_RS20460, WP_084706523.1